Target: Hey1
Organism: Mus musculus (translated from human by orthology)
Identifier: Q9QUM5

Regulation collected from pathway and interaction resources:
1. Smad3 (SMAD family member 3) activates Hey1 [ACSN, HPRD, SPIKE; PMID 11074002, 14976548, 9389648, 15231748, 16189514]
2. Notch1 (Neurogenic locus notch homolog protein 1) activates Hey1 [ACSN, Wang; PMID 14976548, 21828089]
3. Rbpj (Recombining binding protein suppressor of hairless) activates (majority of sources) or inhibits Hey1 [ACSN, Wang; PMID 14976548, 21828089]
4. Prkd2 (Serine/threonine-protein kinase D2) acts on Hey1 [PhosphoPoint, SPIKE; PMID 15231748]
5. Stk38 (Serine/threonine-protein kinase 38) activates Hey1 [REACH, RLIMS-P, SIGNOR, Sparser; PMID 27129302]
6. Signalling regulators without a cited paper, each inhibits Hey1: A3KG93, Ctbp1, Rbbp8, Spen [Wang]
7. Signalling regulators without a cited paper, each activates Hey1: Jun, Rbfox2 [Wang]
8. Notch1 (Neurogenic locus notch homolog protein 1) induces transcription of Hey1 [GOA, KEGG, Pavlidis2021, SIGNOR, TFactS; PMID 10964718, 11486044, 11486045, 11971902, 12814948, 14739937, 20007915, 21956839]
9. Rbpj (Recombining binding protein suppressor of hairless) induces transcription of Hey1 [ExTRI, HOCOMOCO, KEGG, TFactS, DoRothEA confidence A; PMID 10964718, 11486044, 11486045, 11971902, 12814948, 14739937]
10. Ar (Androgen receptor) induces transcription of Hey1 [ExTRI, HTRIdb; PMID 15684393, 20610535]
11. Jun (Transcription factor Jun) induces transcription of Hey1 [TFactS, TRRUST, DoRothEA confidence A; PMID 12384550, 15314183]
12. Foxp3 (Forkhead box protein P3) regulates transcription of Hey1 [HTRIdb; PMID 20554955]
13. Hey2 (Hairy/enhancer-of-split related with YRPW motif protein 2) induces transcription of Hey1 [GOA; PMID 15107403]
14. Hif1a (Hypoxia-inducible factor 1-alpha) induces transcription of Hey1 [ExTRI, TFe, DoRothEA confidence A; PMID 20010940]
15. Maml1 (Mastermind-like protein 1) represses transcription of Hey1 [TRRUST; PMID 18503747]
16. Msx1 (Homeobox protein MSX-1) induces transcription of Hey1 [TRRUST, DoRothEA confidence D; PMID 18201699]
17. Nr2f2 (COUP transcription factor 2) induces transcription of Hey1 [TRRUST, DoRothEA confidence D; PMID 23345397]
18. Binding partners, no direction known: Arnt [HPRD, MPPI; PMID 10692439]; Ccnd1 [KEGG]; Cdk1 [KEGG]; Cdkn1a [KEGG]; Erbb2 [KEGG]; Fbxw7 [CancerCellMap, HPRD; PMID 11585921]; Gata1 [CancerCellMap, Cui2007, HPRD, SPIKE, Wang; PMID 15314183]; Hey1 [HINT, HPRD; PMID 19802006, 11279181]; Hey2 [HINT, IntAct; PMID 19802006, 27129302, 33961781, 34819669]; Laptm5 [HPRD, SPIKE; PMID 15231748]; Myc [KEGG]; Nfkb2 [KEGG]; Rbpjl [KEGG]; Skil [HPRD, SPIKE; PMID 15231748]; Slc12a9 [KEGG]; Smad9 [HPRD, SPIKE; PMID 15231748, 16189514]